Exopolysaccharide biosynthesis - Corynebacterium pyruviciproducens
KEGG pathway cpyr00543
Organism: Corynebacterium pyruviciproducens (Prokaryotes > Bacteria > Actinomycetota > Corynebacterium)
Projected from a reference pathway through KEGG orthologs, so not all of it need apply to this organism.
Class: Metabolism > Glycan biosynthesis and metabolism

Genes:
- CYJ47_07585: MraY family glycosyltransferase [K02851; EC 2.7.8.33, 2.7.8.35]
- epsC (CYJ47_01645): serine O-acetyltransferase EpsC [K00640; EC 2.3.1.30]
